A KEGG organism pathway
Organism: Methanobacterium alkalithermotolerans (Prokaryotes > Archaea > Methanobacteriota > Methanobacterium)
Genes are placed on KEGG's reference pathway by orthology. The organism may not use every step.

Reaction sequence 1 (genes listed for only part of it):
1) Acetyl-CoA <=> Acetoacetyl-CoA. 2 Acetyl-CoA <=> CoA + Acetoacetyl-CoA (R00238, EC 2.3.1.9). Catalysed by acetyl-CoA C-acetyltransferase: HYG87_03280.
2) Acetoacetyl-CoA + Acetyl-CoA => (S)-3-Hydroxy-3-methylglutaryl-CoA. (S)-3-Hydroxy-3-methylglutaryl-CoA + CoA <=> Acetyl-CoA + H2O + Acetoacetyl-CoA (R01978, EC 2.3.3.10). Catalysed by hydroxymethylglutaryl-CoA synthase: HYG87_03275.
3) (S)-3-Hydroxy-3-methylglutaryl-CoA => (R)-Mevalonate. (R)-Mevalonate + CoA + 2 NADP+ <=> (S)-3-Hydroxy-3-methylglutaryl-CoA + 2 NADPH + 2 H+ (R02082, EC 1.1.1.34). Catalysed by hydroxymethylglutaryl-CoA reductase (NADPH): hmgA (HYG87_00385).
4) (R)-Mevalonate => (R)-5-Phosphomevalonate. ATP + (R)-Mevalonate <=> ADP + (R)-5-Phosphomevalonate (R02245, EC 2.7.1.36). Catalysed by mevalonate kinase: mvk (HYG87_09355).
5) (R)-5-Phosphomevalonate => trans-Anhydromevalonate 5-phosphate. (R)-5-Phosphomevalonate <=> trans-Anhydromevalonate 5-phosphate + H2O (R12894, EC 4.2.1.182). Catalysed by phosphomecalonate degydratase small subunit: HYG87_06935; phosphomecalonate degydratase large subunit: HYG87_06310.
6) trans-Anhydromevalonate 5-phosphate => Isopentenyl phosphate. trans-Anhydromevalonate 5-phosphate <=> Isopentenyl phosphate + CO2 (R12895, EC 4.1.1.126). Catalysed by flavin prenyltransferase: HYG87_10325; anhydromevalonate phosphate decarboxylase: HYG87_06200.
7) From the product of step 3: (R)-Mevalonate => (R)-Mevalonate 3-phosphate. Reaction R10779. No gene is listed for this step.
8) (R)-Mevalonate 3-phosphate => (R)-Mevalonate 3,5-bisphosphate. Reaction R10780. No gene is listed for this step.
9) (R)-Mevalonate 3,5-bisphosphate => Isopentenyl phosphate. Reaction R10781. No gene is listed for this step.
10) Isopentenyl phosphate => Isopentenyl diphosphate. ATP + Isopentenyl phosphate <=> ADP + Isopentenyl diphosphate (R10093, EC 2.7.4.26). Catalysed by isopentenyl phosphate kinase: HYG87_09360.
11) Isopentenyl diphosphate <=> Dimethylallyl diphosphate (R01123, EC 5.3.3.2). Catalysed by isopentenyl-diphosphate Delta-isomerase: HYG87_09365.

Reaction sequence 2:
1) Dimethylallyl diphosphate + Isopentenyl diphosphate => Geranyl diphosphate. Dimethylallyl diphosphate + Isopentenyl diphosphate <=> Diphosphate + Geranyl diphosphate (R01658, EC 2.5.1.1). Catalysed by geranylgeranyl diphosphate synthase, type I: HYG87_09375.
2) Geranyl diphosphate + Isopentenyl diphosphate => trans,trans-Farnesyl diphosphate. Geranyl diphosphate + Isopentenyl diphosphate <=> Diphosphate + trans,trans-Farnesyl diphosphate (R02003, EC 2.5.1.10). Catalysed by geranylgeranyl diphosphate synthase, type I: HYG87_09375.
3) trans,trans-Farnesyl diphosphate + Isopentenyl diphosphate => Geranylgeranyl diphosphate. trans,trans-Farnesyl diphosphate + Isopentenyl diphosphate <=> Diphosphate + Geranylgeranyl diphosphate (R02061, EC 2.5.1.29). Catalysed by geranylgeranyl diphosphate synthase, type I: HYG87_09375.

Further reactions:
* Geranylgeranyl diphosphate => tritrans,heptacis-Undecaprenyl diphosphate. Geranylgeranyl diphosphate + 7 Isopentenyl diphosphate <=> 7 Diphosphate + tritrans,heptacis-Undecaprenyl diphosphate (R09730, EC 2.5.1.89). Catalysed by tritrans,polycis-undecaprenyl-diphosphate synthase [geranylgeranyl-diphosphate specific]: uppS (HYG87_09880).

The pathway described above: Terpenoid backbone biosynthesis - Methanobacterium alkalithermotolerans
KEGG pathway meme00900
Class: Metabolism > Metabolism of terpenoids and polyketides

Modules complete in this genome:
* C10-C20 isoprenoid biosynthesis, bacteria (M00364)
* C10-C20 isoprenoid biosynthesis, archaea (M00365)
* C5 isoprenoid biosynthesis, mevalonate pathway, archaea (M00849)
